Organism: Streptomyces violaceusniger. Proteins placed by automatic annotation (unreviewed entries).

Member: glycerol-3-phosphate dehydrogenase [NAD(P)(+)] (EC 1.1.1.94); glycerol-3-phosphate dehydrogenase (NAD(+)) (EC 1.1.1.8). Genes: gpsA (SVIO_075680, A0A4D4L771)
  sn-glycerol 3-phosphate + NAD(+) = dihydroxyacetone phosphate + NADH + H(+) [RHEA:11092]
  sn-glycerol 3-phosphate + NADP(+) = dihydroxyacetone phosphate + NADPH + H(+) [RHEA:11096]

Pathway: glycerophospholipid metabolism (membrane lipid metabolism) in Streptomyces violaceusniger.
